Succinyl-CoA degradation in Sphenodon punctatus

Class: Ketone metabolism. Proteins placed by automatic annotation (unreviewed entries).

Sub-pathway: acetoacetyl-CoA from succinyl-CoA
Step 1 of 1: 3-oxoacid CoA-transferase (EC 2.8.3.5). Genes: ENSSPUG00000015187.1 (A0A8D0LA10)
  a 3-oxo acid + succinyl-CoA = a 3-oxoacyl-CoA + succinate [RHEA:24564]
  acetoacetate + succinyl-CoA = acetoacetyl-CoA + succinate [RHEA:25480]
